A KEGG organism pathway
Organism: Intrasporangium calvum (Prokaryotes > Bacteria > Actinomycetota > Intrasporangium)
Projected from a reference pathway through KEGG orthologs, so not all of it need apply to this organism.
Only part of this genome's gene assignments is listed here.

[Reaction sequence 1 (genes listed for only part of it)]
1. Palmitoyl-CoA => trans-Hexadec-2-enoyl-CoA. Palmitoyl-CoA + FAD <=> trans-Hexadec-2-enoyl-CoA + FADH2 (R01279, EC 1.3.8.7). Catalysed by acyl-CoA dehydrogenase: Intca_0258, Intca_2385, Intca_3142, Intca_3200, Intca_3209.
2. trans-Hexadec-2-enoyl-CoA <=> (S)-3-Hydroxyhexadecanoyl-CoA. (S)-3-Hydroxyhexadecanoyl-CoA <=> trans-Hexadec-2-enoyl-CoA + H2O (R04738, EC 4.2.1.17). Catalysed by enoyl-CoA hydratase: Intca_0259, Intca_2395.
3. (S)-3-Hydroxyhexadecanoyl-CoA <=> 3-Oxopalmitoyl-CoA. Reaction R04737.
4. 3-Oxopalmitoyl-CoA <=> Tetradecanoyl-CoA + Acetyl-CoA. Tetradecanoyl-CoA + Acetyl-CoA <=> CoA + 3-Oxopalmitoyl-CoA (R03991, EC 2.3.1.16). Catalysed by acetyl-CoA acyltransferase: Intca_1913.
5. Tetradecanoyl-CoA => trans-Tetradec-2-enoyl-CoA. Tetradecanoyl-CoA + FAD <=> trans-Tetradec-2-enoyl-CoA + FADH2 (R03990, EC 1.3.8.7). Catalysed by acyl-CoA dehydrogenase: Intca_0258, Intca_2385, Intca_3142, Intca_3200, Intca_3209.
6. trans-Tetradec-2-enoyl-CoA <=> (S)-3-Hydroxytetradecanoyl-CoA. (S)-3-Hydroxytetradecanoyl-CoA <=> trans-Tetradec-2-enoyl-CoA + H2O (R04740, EC 4.2.1.17). Catalysed by enoyl-CoA hydratase: Intca_0259, Intca_2395.
7. (S)-3-Hydroxytetradecanoyl-CoA <=> 3-Oxotetradecanoyl-CoA. Reaction R04739.
8. 3-Oxotetradecanoyl-CoA <=> Lauroyl-CoA + Acetyl-CoA. Lauroyl-CoA + Acetyl-CoA <=> CoA + 3-Oxotetradecanoyl-CoA (R03858, EC 2.3.1.16). Catalysed by acetyl-CoA acyltransferase: Intca_1913.
9. Lauroyl-CoA => 2-trans-Dodecenoyl-CoA. Lauroyl-CoA + FAD <=> 2-trans-Dodecenoyl-CoA + FADH2 (R03857, EC 1.3.8.7). Catalysed by acyl-CoA dehydrogenase: Intca_0258, Intca_2385, Intca_3142, Intca_3200, Intca_3209.
10. 2-trans-Dodecenoyl-CoA <=> (S)-3-Hydroxydodecanoyl-CoA. (S)-3-Hydroxydodecanoyl-CoA <=> 2-trans-Dodecenoyl-CoA + H2O (R04170, EC 4.2.1.17). Catalysed by enoyl-CoA hydratase: Intca_0259, Intca_2395.
11. (S)-3-Hydroxydodecanoyl-CoA <=> 3-Oxododecanoyl-CoA. Reaction R04741.
12. 3-Oxododecanoyl-CoA <=> Decanoyl-CoA + Acetyl-CoA. Decanoyl-CoA + Acetyl-CoA <=> CoA + 3-Oxododecanoyl-CoA (R04742, EC 2.3.1.16). Catalysed by acetyl-CoA acyltransferase: Intca_1913.
13. Decanoyl-CoA => trans-Dec-2-enoyl-CoA. Decanoyl-CoA + FAD <=> trans-Dec-2-enoyl-CoA + FADH2 (R04754, EC 1.3.8.7). Catalysed by acyl-CoA dehydrogenase: Intca_0258, Intca_2385, Intca_3142, Intca_3200, Intca_3209.
14. trans-Dec-2-enoyl-CoA <=> (S)-Hydroxydecanoyl-CoA. (S)-Hydroxydecanoyl-CoA <=> trans-Dec-2-enoyl-CoA + H2O (R04744, EC 4.2.1.17). Catalysed by enoyl-CoA hydratase: Intca_0259, Intca_2395.
15. (S)-Hydroxydecanoyl-CoA <=> 3-Oxodecanoyl-CoA. Reaction R04743.
16. 3-Oxodecanoyl-CoA <=> Octanoyl-CoA + Acetyl-CoA. Octanoyl-CoA + Acetyl-CoA <=> CoA + 3-Oxodecanoyl-CoA (R03778, EC 2.3.1.16). Catalysed by acetyl-CoA acyltransferase: Intca_1913.
17. Octanoyl-CoA => trans-Oct-2-enoyl-CoA. Octanoyl-CoA + FAD <=> trans-Oct-2-enoyl-CoA + FADH2 (R03777, EC 1.3.8.7). Catalysed by acyl-CoA dehydrogenase: Intca_0258, Intca_2385, Intca_3142, Intca_3200, Intca_3209.
18. trans-Oct-2-enoyl-CoA <=> (S)-3-Hydroxyoctanoyl-CoA. (S)-3-Hydroxyoctanoyl-CoA <=> trans-Oct-2-enoyl-CoA + H2O (R04746, EC 4.2.1.17). Catalysed by enoyl-CoA hydratase: Intca_0259, Intca_2395.
19. (S)-3-Hydroxyoctanoyl-CoA <=> 3-Oxooctanoyl-CoA. Reaction R04745.
20. 3-Oxooctanoyl-CoA <=> Hexanoyl-CoA + Acetyl-CoA. Hexanoyl-CoA + Acetyl-CoA <=> CoA + 3-Oxooctanoyl-CoA (R04747, EC 2.3.1.16). Catalysed by acetyl-CoA acyltransferase: Intca_1913.
21. Hexanoyl-CoA => trans-Hex-2-enoyl-CoA. Hexanoyl-CoA + FAD <=> trans-Hex-2-enoyl-CoA + FADH2 (R04751, EC 1.3.8.7). Catalysed by acyl-CoA dehydrogenase: Intca_0258, Intca_2385, Intca_3142, Intca_3200, Intca_3209.
22. trans-Hex-2-enoyl-CoA <=> (S)-Hydroxyhexanoyl-CoA. (S)-Hydroxyhexanoyl-CoA <=> trans-Hex-2-enoyl-CoA + H2O (R04749, EC 4.2.1.17). Catalysed by enoyl-CoA hydratase: Intca_0259, Intca_2395.
23. (S)-Hydroxyhexanoyl-CoA <=> 3-Oxohexanoyl-CoA. Reaction R04748.
24. 3-Oxohexanoyl-CoA <=> Butanoyl-CoA + Acetyl-CoA. Acetyl-CoA + Butanoyl-CoA <=> CoA + 3-Oxohexanoyl-CoA (R01177, EC 2.3.1.16, 2.3.1.9). Catalysed by acetyl-CoA C-acetyltransferase: Intca_0938, Intca_1413, Intca_1890, Intca_2410; acetyl-CoA acyltransferase: Intca_1913.
25. Butanoyl-CoA => Crotonoyl-CoA. Butanoyl-CoA + FAD <=> FADH2 + Crotonoyl-CoA (R01175, EC 1.3.8.7). Catalysed by acyl-CoA dehydrogenase: Intca_0258, Intca_2385, Intca_3142, Intca_3200, Intca_3209.
26. Crotonoyl-CoA <=> (S)-3-Hydroxybutanoyl-CoA. (S)-3-Hydroxybutanoyl-CoA <=> Crotonoyl-CoA + H2O (R03026, EC 4.2.1.17). Catalysed by enoyl-CoA hydratase: Intca_0259, Intca_2395.
27. (S)-3-Hydroxybutanoyl-CoA <=> Acetoacetyl-CoA. Reaction R01975.
28. Acetoacetyl-CoA <=> Acetyl-CoA. 2 Acetyl-CoA <=> CoA + Acetoacetyl-CoA (R00238, EC 2.3.1.16, 2.3.1.9). Catalysed by acetyl-CoA C-acetyltransferase: Intca_0938, Intca_1413, Intca_1890, Intca_2410; acetyl-CoA acyltransferase: Intca_1913.

[Further reactions]
Hexadecanoic acid <=> Palmitoyl-CoA. ATP + Hexadecanoic acid + CoA <=> AMP + Palmitoyl-CoA + Diphosphate (R01280, EC 6.2.1.3). Catalysed by long-chain-fatty-acid---CoA ligase: Intca_0363, Intca_1037, Intca_1412, Intca_1975, Intca_2220, Intca_3553.
Glutaryl-CoA => Crotonoyl-CoA. Glutaryl-CoA + FAD <=> FADH2 + Crotonoyl-CoA + CO2 (R02487, EC 1.3.8.6). Catalysed by glutaryl-CoA dehydrogenase: Intca_3530.
Primary alcohol <=> Aldehyde. Primary alcohol + NAD+ <=> Aldehyde + NADH + H+ (R00623, EC 1.1.1.1). Catalysed by alcohol dehydrogenase, propanol-preferring: Intca_1887, Intca_3052.
Aldehyde <=> Fatty acid. Aldehyde + NAD+ + H2O <=> Fatty acid + NADH + H+ (R00631, EC 1.2.1.3). Catalysed by aldehyde dehydrogenase (NAD+): Intca_1221, Intca_2146.
Oxidized rubredoxin => Reduced rubredoxin. 2 Reduced rubredoxin + NAD+ + H+ <=> 2 Oxidized rubredoxin + NADH (R02000, EC 1.18.1.3). Catalysed by 3-phenylpropionate/trans-cinnamate dioxygenase ferredoxin reductase component: Intca_0840, Intca_1108, Intca_2813.

This pathway is Fatty acid degradation - Intrasporangium calvum.
KEGG pathway ica00071
Class: Metabolism > Lipid metabolism

[Modules complete in this genome]
beta-Oxidation, acyl-CoA synthesis (M00086)
